Oxidative phosphorylation in Anoxybacillus suryakundensis

Class: Energy metabolism. Proteins placed by automatic annotation (unreviewed entries).

Member: cytochrome-c oxidase (EC 7.1.1.9). Genes: Ga0061060_10225 (A0A0K6GJY4)
  4 Fe(II)-[cytochrome c] + O2 + 8 H(+)(in) = 4 Fe(III)-[cytochrome c] + 2 H2O + 4 H(+)(out) [RHEA:11436]
Member: cytochrome-c oxidase (EC 7.1.1.9). Genes: Ga0061060_11436 (A0A0K6GQH6)
  4 Fe(II)-[cytochrome c] + O2 + 8 H(+)(in) = 4 Fe(III)-[cytochrome c] + 2 H2O + 4 H(+)(out) [RHEA:11436]
  2 a quinol + O2 = 2 a quinone + 2 H2O [RHEA:55376]
